L-lysine biosynthesis via DAP pathway in Orlajensenia flava

Class: Amino-acid biosynthesis. Proteins placed by automatic annotation (unreviewed entries).

Sub-pathway: (S)-tetrahydrodipicolinate from L-aspartate
Step 1 of 4: aspartate kinase (EC 2.7.2.4). Genes: E6C70_13895 (A0A4S4FLT9)
  L-aspartate + ATP = 4-phospho-L-aspartate + ADP [RHEA:23776]
Step 2 of 4: aspartate-semialdehyde dehydrogenase (EC 1.2.1.11). Genes: asd (E6C70_13900, A0A4S4FLC3)
  L-aspartate 4-semialdehyde + phosphate + NADP(+) = 4-phospho-L-aspartate + NADPH + H(+) [RHEA:24284]
Step 3 of 4: 4-hydroxy-tetrahydrodipicolinate synthase (EC 4.3.3.7). Genes: dapA (E6C70_15080, A0A4S4FLX4), dapA (E6C70_05415, A0A4S4FZ57)
  L-aspartate 4-semialdehyde + pyruvate = (2S,4S)-4-hydroxy-2,3,4,5-tetrahydrodipicolinate + H2O + H(+) [RHEA:34171]
Step 4 of 4: 4-hydroxy-tetrahydrodipicolinate reductase (EC 1.17.1.8). Genes: dapB (E6C70_05465, A0A4S4FZ67)
  (S)-2,3,4,5-tetrahydrodipicolinate + NADP(+) + H2O = (2S,4S)-4-hydroxy-2,3,4,5-tetrahydrodipicolinate + NADPH + H(+) [RHEA:35331]
  (S)-2,3,4,5-tetrahydrodipicolinate + NAD(+) + H2O = (2S,4S)-4-hydroxy-2,3,4,5-tetrahydrodipicolinate + NADH + H(+) [RHEA:35323]

Sub-pathway: LL-2,6-diaminopimelate from (S)-tetrahydrodipicolinate (succinylase route)
Step 1 of 3: 2,3,4,5-tetrahydropyridine-2,6-dicarboxylate N-succinyltransferase (EC 2.3.1.117). Genes: dapD (E6C70_01645, A0A4S4G0T6)
  (S)-2,3,4,5-tetrahydrodipicolinate + succinyl-CoA + H2O = (S)-2-succinylamino-6-oxoheptanedioate + CoA [RHEA:17325]

Sub-pathway: DL-2,6-diaminopimelate from LL-2,6-diaminopimelate
Step 1 of 1: diaminopimelate epimerase (EC 5.1.1.7). Genes: dapF (E6C70_05355, A0A4S4FWU8)
  (2S,6S)-2,6-diaminopimelate = meso-2,6-diaminopimelate [RHEA:15393]

Sub-pathway: L-lysine from DL-2,6-diaminopimelate
Step 1 of 1: diaminopimelate decarboxylase (EC 4.1.1.20). Genes: lysA (E6C70_06235, A0A4S4FZ31)
  meso-2,6-diaminopimelate + H(+) = L-lysine + CO2 [RHEA:15101]
